N(7)-methylguanine-tRNA biosynthesis in Qipengyuania nanhaisediminis

Class: tRNA modification. Proteins placed by automatic annotation (unreviewed entries).

Member: tRNA (guanine(46)-N(7))-methyltransferase (EC 2.1.1.33). Genes: trmB (SAMN04488060_0740, A0A1I5L4S4)
  guanosine(46) in tRNA + S-adenosyl-L-methionine = N(7)-methylguanosine(46) in tRNA + S-adenosyl-L-homocysteine [RHEA:42708]
